Pathway: Exopolysaccharide biosynthesis - Marinobacter sp. JH2
KEGG pathway marj00543
Organism: Marinobacter sp. JH2 (Prokaryotes > Bacteria > other Gammaproteobacteria > Marinobacter)
The steps and any description are KEGG's general ones. This genome's genes are matched to them by orthology.
Class: Metabolism > Glycan biosynthesis and metabolism

Extracellular polysaccharides or exopolysaccharides (EPS) are diverse macromolecules synthesized by microorganisms and secreted into the surrounding environment. Major parts of biofilms for bacterial communities are formed by exopolysaccharides, such as colonic acid, alginate, Psl polysaccharide, poly-N-acetyl-glucosamine and vibrio polysaccharide. Other examples of EPSs include amylovoran and stewartan in plant-pathogenic bacteria, as well as industrially used xanthan.

Genes:
  wecA (MARI_04620): undecaprenyl-phosphate alpha-N-acetylglucosaminyl 1-phosphate transferase [K02851; EC 2.7.8.33, 2.7.8.35]
  cysE (MARI_08720): serine acetyltransferase [K00640; EC 2.3.1.30]
  MARI_04410: hypothetical protein [K13665]
